Caprolactam degradation - Vibrio ziniensis
KEGG pathway vzi00930
Organism: Vibrio ziniensis (Prokaryotes > Bacteria > other Gammaproteobacteria > Vibrio)
Derived from the reference map by orthology, which does not show that the pathway is active here.
Only part of this genome's gene assignments is listed here.
Class: Metabolism > Xenobiotics biodegradation and metabolism

Reactions:
  5-Carboxy-2-pentenoyl-CoA => (3S)-3-Hydroxyadipyl-CoA. 5-Carboxy-2-pentenoyl-CoA + H2O <=> (3S)-3-Hydroxyadipyl-CoA (R06942, EC 4.2.1.17). Catalysed by 3-hydroxyacyl-CoA dehydrogenase / enoyl-CoA hydratase / 3-hydroxybutyryl-CoA epimerase: fadJ (G5S32_04360); 3-hydroxyacyl-CoA dehydrogenase / enoyl-CoA hydratase / 3-hydroxybutyryl-CoA epimerase / enoyl-CoA isomerase: fadB (G5S32_14775).
  (3S)-3-Hydroxyadipyl-CoA => 3-Oxoadipyl-CoA. (3S)-3-Hydroxyadipyl-CoA + NAD+ <=> 3-Oxoadipyl-CoA + NADH + H+ (R06941, EC 1.1.1.35). Catalysed by 3-hydroxyacyl-CoA dehydrogenase / enoyl-CoA hydratase / 3-hydroxybutyryl-CoA epimerase: fadJ; 3-hydroxyacyl-CoA dehydrogenase / enoyl-CoA hydratase / 3-hydroxybutyryl-CoA epimerase / enoyl-CoA isomerase: fadB.
